Cellular respiration > glycolysis > cytosolic glycolysis > phosphofructokinase activities > pyrophosphate-dependent phosphofructokinase
Beta vulgaris subsp. vulgaris, MapMan bin assignment (MapMan store resource 534)

Identifier: 2.1.1.1.2
Parent bin: Cellular respiration > glycolysis > cytosolic glycolysis > phosphofructokinase activities

Genes assigned to this bin (2):
- bv1_013570_rfny
- bv8_185430_exsc
